# Multi-process regulation > phosphatidylinositol and inositol phosphate system > degradation > inositol-phosphate monophosphatase (IMPL)

Organism: Saccharum spontaneum
Source: MapMan bin assignment (PLAZA 5.0)

Genes assigned to this bin (2):
- Sspon.04G0017400-1A
- Sspon.04G0017390-1A

Identifier: 27.5.2.2
Parent bin: Multi-process regulation > phosphatidylinositol and inositol phosphate system > degradation
